Organism: Serratia marcescens subsp. marcescens Db11
Category: Metabolite Pathway / Metabolic
Propagated by homology from SMP0000997

Description
The biosynthesis of ubiquinol starts the interaction of 4-hydroxybenzoic acid interacting with an octaprenyl diphosphate. The former compound comes from the chorismate interacting with a chorismate lyase resulting in the release of a pyruvic acid and a 4-hydroxybenzoic acid. On the other hand, the latter compound, octaprenyl diphosphate is the result of a farnesyl pyrophosphate interacting with an isopentenyl pyrophosphate through an octaprenyl diphosphate synthase resulting in the release of a pyrophosphate and an octaprenyl diphosphate. The 4-hydroxybenzoic acid interacts with octaprenyl diphosphate through a 4-hydroxybenzoate octaprenyltransferase resulting in the release of a pyrophosphate and a 3-octaprenyl-4-hydroxybenzoate. The latter compound then interacts with a hydrogen ion through a 3-octaprenyl-4-hydroxybenzoate carboxy-lyase resulting in the release of a carbon dioxide and a 2-octaprenylphenol. The latter compound interacts with an oxygen molecule and a hydrogen ion through a NADPH driven 2-octaprenylphenol hydroxylase resulting in a NADP, a water molecule and a 2-octaprenyl-6-hydroxyphenol. The 2-octaprenyl-6-hydroxyphenol interacts with an S-adenosylmethionine through a bifunctional 3-demethylubiquinone-8 3-O-methyltransferase and 2-octaprenyl-6-hydroxyphenol methylase resulting in the release of a hydrogen ion, an s-adenosylhomocysteine and a 2-methoxy-6-(all-trans-octaprenyl)phenol. The latter compound then interacts with an oxygen molecule and a hydrogen ion through a NADPH driven 2-octaprenyl-6-methoxyphenol hydroxylase resulting in a NADP, a water molecule and a 2-methoxy-6-all trans-octaprenyl-2-methoxy-1,4-benzoquinol. The latter compound interacts with a S-adenosylmethionine through a bifunctional 2-octaprenyl-6-methoxy-1,4-benzoquinone methylase and S-adenosylmethionine:2-DMK methyltransferase resulting in a s-adenosylhomocysteine, a hydrogen ion and a 6-methoxy-3-methyl-2-all-trans-octaprenyl-1,4-benzoquinol. The 6-methoxy-3-methyl-2-all-trans-octaprenyl-1,4-benzoquinol. interacts with a reduced acceptor, an oxygen molecule through a 2-octaprenyl-3-methyl-6-methoxy-1,4-benzoquinone hydroxylase resulting in the release of a water molecule, an oxidized electron acceptor and a 3-demethylubiquinol-8. The latter compound then interacts with a S-adenosylmethionine through a bifunctional 3-demethylubiquinone-8 3-O-methyltransferase and 2-octaprenyl-6-hydroxyphenol methylase resulting in a hydrogen ion, a S-adenosylhomocysteine and a ubiquinol 8.

Proteins
4-hydroxybenzoate octaprenyltransferase; Decarboxylase ; Ubiquinone biosynthesis O-methyltransferase; Ubiquinone/menaquinone biosynthesis C-methyltransferase UbiE; Geranyltranstransferase

Genes in the diagram
ubiC, ubiA, SMDB11_2383, ubiF, ubiG, ubiE, ispA

Compounds and other labels in the diagram
2-methoxy-6-(all-trans-octaprenyl)phenol;  2-methoxy-6-all trans-octaprenyl-2-methoxy-1,4-benzoquinol; 2-Octaprenyl-6-hydroxyphenol; 2-Octaprenylphenol; 3-demethylubiquinol-8; 3-Octaprenyl-4-hydroxybenzoate; 4-Hydroxybenzoic acid; 6-Methoxy-3-methyl-2-all-trans-octaprenyl-1,4-benzoquinol; Carbon dioxide; Chorismate; Farnesyl pyrophosphate; Hydrogen Ion; Isopentenyl pyrophosphate; Magnesium; Manganese; NADP; NADPH; Octaprenyl diphosphate; oxidized electron acceptor; Oxygen; Phosphate; Pyrophosphate; Pyrrole-2-carboxylic acid; Pyruvic acid; Reduced acceptor; S-Adenosylhomocysteine; S-Adenosylmethionine; Ubiquinol-8; Water

Reactions among these elements
1. 4-Hydroxybenzoic acid + Octaprenyl diphosphate => Pyrophosphate + 3-Octaprenyl-4-hydroxybenzoate; catalyst: 4-hydroxybenzoate octaprenyltransferase

Pathway: Secondary Metabolites: Ubiquinol Biosynthesis (SMP0456687)